Organism: Metamycoplasma hominis ATCC 23114. Proteins placed by automatic annotation (unreviewed entries).

Sub-pathway: FAD from FMN
Step 1 of 1: FAD synthase (EC 2.7.7.2). Genes: ribF (MHO_2380, D1J825)
  FMN + ATP + H(+) = FAD + diphosphate [RHEA:17237]

Pathway: FAD biosynthesis (cofactor biosynthesis) in Metamycoplasma hominis ATCC 23114.
